Propanoate metabolism in unclassified Lachnospiraceae (metagenomic species pangenome msp_0507)
Subsystem of Gut microbiome atlas model msp_0507, a genome-scale metabolic model of unclassified Lachnospiraceae (metagenomic species pangenome msp_0507). It holds 8 reactions.
The model file names no subsystems; reactions are grouped by the subsystem or pathway that their identifiers have in BiGG, VMH, KEGG or MetaCyc, so a group may be only a fragment of its pathway.

1. 2-Hydroxybutyrate:NAD+ oxidoreductase, EC 1.1.1.27
   NADH + H+ + 2-Oxobutyrate -> NAD + 2-Hydroxybutyrate  (cytosol)

2. Glycerone-phosphate phospho-lyase, EC 4.2.3.3
   Glycerone-phosphate -> Phosphate + H+ + 2-Oxopropanal  (cytosol)

3. Propane-1,2-diol:NAD+ oxidoreductase, EC 1.1.1.77
   NADH + H+ + L-Lactaldehyde -> NAD + 1,2-Propanediol  (cytosol)

4. Propane-1,3-diol:NAD+ 1-oxidoreductase, EC 1.1.1.202
   NADH + H+ + Propanal -> NAD + Optal  (cytosol)

5. Acetyl-CoA:formate C-acetyltransferase, EC 2.3.1.54
   CoA + 2-Oxobutyrate -> Formate + Propionyl-CoA  (cytosol)

6. acetyl-CoA:phosphate acetyltransferase, EC 2.3.1.8
   Phosphate + H+ + Propionyl-CoA <-> CoA + Propionyl phosphate  (cytosol)

7. ATP:acetate phosphotransferase, EC 2.7.2.1, 2.7.2.15
   ADP + Propionyl phosphate -> ATP + H+ + Propionate  (cytosol)

8. 2-oxobutanoate:ferredoxin 2-oxidoreductase (CoA-propanoylating), EC 1.2.7.1, 1.2.7.2
   CoA + 2-Oxobutyrate + 2 Oxidizedferredoxin <-> CO2 + 2 H+ + Propionyl-CoA + 2 Reducedferredoxin  (cytosol)